EMBL GEMs Thermoactinomyces daqus H 18: 4 hydroxyphenylacetate catabolism
Organism: Thermoactinomyces daqus H 18
4 reactions and 2 genes.
The model file names no subsystems; reactions are grouped by the subsystem or pathway that their identifiers have in BiGG, VMH, KEGG or MetaCyc, so a group may be only a fragment of its pathway.

reaction | equation | compartment | EC | gene rule | PMID
DHPDO: 3 4 dihydroxyphenylacetate 2 3 dioxygenase | O2 + 3-4-Dihydroxyphenylacetate => H+ + 2-Hydroxy-5-carboxymethylmuconate-Semialdehyde | cytosol | 1.13.11.15 | - | -
CMCMSAD: 4 carboxy 2 hydroxymuconate 6 semialdehyde dehydrogenase | H2O + NAD+ + 2-Hydroxy-5-carboxymethylmuconate-Semialdehyde => 2 H+ + NADH + 5-Carboxymethyl-2-hydroxymuconate | cytosol | 1.2.1.60 | WP_033100857.1 | -
CMHMI: 5 carboxymethyl 2 hydroxymuconate delta isomerase | 5-Carboxymethyl-2-hydroxymuconate => 5-Carboxy-2-oxohept-3-enedioate | cytosol | 5.3.3.10 | - | -
OPTCCL: 5 carboxy 2 oxohept 3 enedioate decarboxylation | H+ + 5-Carboxy-2-oxohept-3-enedioate => CO2 + 2-Hydroxyhepta-2-4-dienedioate | cytosol | - | WP_033099288.1 | -

Genes: WP_033100857.1, WP_033099288.1